# Citrate cycle (TCA cycle) - Xanthomonas oryzae pv. oryzicola BLS256
KEGG pathway xor00020
Organism: Xanthomonas oryzae pv. oryzicola BLS256 (Prokaryotes > Bacteria > other Gammaproteobacteria > Xanthomonas)
The steps and any description are KEGG's general ones. This genome's genes are matched to them by orthology.
Class: Metabolism > Carbohydrate metabolism

The citrate cycle (TCA cycle, Krebs cycle) is an important aerobic pathway for the final steps of the oxidation of carbohydrates and fatty acids. The cycle starts with acetyl-CoA, the activated form of acetate, derived from glycolysis and pyruvate oxidation for carbohydrates and from beta oxidation of fatty acids. The two-carbon acetyl group in acetyl-CoA is transferred to the four-carbon compound of oxaloacetate to form the six-carbon compound of citrate. In a series of reactions two carbons in citrate are oxidized to CO2 and the reaction pathway supplies NADH for use in the oxidative phosphorylation and other metabolic processes. The pathway also supplies important precursor metabolites including 2-oxoglutarate. At the end of the cycle the remaining four-carbon part is transformed back to oxaloacetate. According to the genome sequence data, many organisms seem to lack genes for the full cycle, but contain genes for specific segments.

Citrate cycle (TCA cycle, Krebs cycle) (module M00009, complete in this genome)
1. Acetyl-CoA + Oxaloacetate <=> Citrate. Citrate + CoA <=> Acetyl-CoA + H2O + Oxaloacetate (R00351, EC 2.3.3.1, 2.3.3.5). Catalysed by citrate synthase: gltA (XOC_3645); 2-methylcitrate synthase: XOC_1187.
2. Citrate <=> Isocitrate. Citrate <=> cis-Aconitate + H2O (R01325, EC 4.2.1.3). Catalysed by aconitate hydratase 2 / 2-methylisocitrate dehydratase: acnB (XOC_2273); aconitate hydratase A / 2-methylisocitrate dehydratase: rpfA (XOC_2270). Then: Isocitrate <=> cis-Aconitate + H2O (R01900, EC 4.2.1.3). Catalysed by aconitate hydratase 2 / 2-methylisocitrate dehydratase: acnB; aconitate hydratase A / 2-methylisocitrate dehydratase: rpfA. Alternatively: Citrate <=> Isocitrate (R01324, EC 4.2.1.3). Catalysed by aconitate hydratase 2 / 2-methylisocitrate dehydratase: acnB; aconitate hydratase A / 2-methylisocitrate dehydratase: rpfA.
3. Isocitrate => 2-Oxoglutarate. Isocitrate + NADP+ <=> Oxalosuccinate + NADPH + H+ (R01899, EC 1.1.1.42). Catalysed by isocitrate dehydrogenase: XOC_0592. Then: Oxalosuccinate <=> 2-Oxoglutarate + CO2 (R00268, EC 1.1.1.42). Catalysed by isocitrate dehydrogenase: XOC_0592. Alternatively: Isocitrate + NADP+ <=> 2-Oxoglutarate + CO2 + NADPH + H+ (R00267, EC 1.1.1.42). Catalysed by isocitrate dehydrogenase: XOC_0592. Alternatively: Isocitrate + NAD+ <=> 2-Oxoglutarate + CO2 + NADH + H+ (R00709, EC 1.1.1.41). Catalysed by isocitrate dehydrogenase (NAD+): XOC_1121.
4. 2-Oxoglutarate + Enzyme N6-(lipoyl)lysine => [Dihydrolipoyllysine-residue succinyltransferase] S-succinyldihydrolipoyllysine. 2-Oxoglutarate + Thiamin diphosphate <=> 3-Carboxy-1-hydroxypropyl-ThPP + CO2 (R00621, EC 1.2.4.2). Catalysed by 2-oxoglutarate dehydrogenase E1 component: sucA (XOC_1753). Then: 3-Carboxy-1-hydroxypropyl-ThPP + Enzyme N6-(lipoyl)lysine <=> [Dihydrolipoyllysine-residue succinyltransferase] S-succinyldihydrolipoyllysine + Thiamin diphosphate (R03316, EC 1.2.4.2). Catalysed by 2-oxoglutarate dehydrogenase E1 component: sucA. Alternatively: 2-Oxoglutarate + Enzyme N6-(lipoyl)lysine <=> [Dihydrolipoyllysine-residue succinyltransferase] S-succinyldihydrolipoyllysine + CO2 (R01700, EC 1.2.4.2). Catalysed by 2-oxoglutarate dehydrogenase E1 component: sucA.
5. [Dihydrolipoyllysine-residue succinyltransferase] S-succinyldihydrolipoyllysine <=> Succinyl-CoA + Enzyme N6-(dihydrolipoyl)lysine. Succinyl-CoA + Enzyme N6-(dihydrolipoyl)lysine <=> CoA + [Dihydrolipoyllysine-residue succinyltransferase] S-succinyldihydrolipoyllysine (R02570, EC 2.3.1.61). Catalysed by 2-oxoglutarate dehydrogenase E2 component (dihydrolipoamide succinyltransferase): sucB (XOC_1752).
6. Enzyme N6-(dihydrolipoyl)lysine <=> Enzyme N6-(lipoyl)lysine. Enzyme N6-(dihydrolipoyl)lysine + NAD+ <=> Enzyme N6-(lipoyl)lysine + NADH + H+ (R07618, EC 1.8.1.4). Catalysed by dihydrolipoyl dehydrogenase: lpdA (XOC_1751), lpdA (XOC_3925).
7. Succinyl-CoA <=> Succinate. ATP + Succinate + CoA <=> ADP + Orthophosphate + Succinyl-CoA (R00405, EC 6.2.1.5). Catalysed by succinyl-CoA synthetase alpha subunit: XOC_3503; succinyl-CoA synthetase beta subunit: XOC_3504.
8. Succinate <=> Fumarate. Quinone + Succinate <=> Hydroquinone + Fumarate (R02164, EC 1.3.5.1). Catalysed by succinate dehydrogenase flavoprotein subunit: sdhA (XOC_2602); succinate dehydrogenase iron-sulfur subunit: XOC_2600; succinate dehydrogenase cytochrome b subunit: sdhC (XOC_2604); succinate dehydrogenase membrane anchor subunit: sdhD (XOC_2603).
9. Fumarate <=> (S)-Malate. (S)-Malate <=> Fumarate + H2O (R01082, EC 4.2.1.2). Catalysed by fumarate hydratase, class I: XOC_3019; fumarate hydratase, class II: XOC_1763.
10. (S)-Malate <=> Oxaloacetate. (S)-Malate + NAD+ <=> Oxaloacetate + NADH + H+ (R00342, EC 1.1.1.37). Catalysed by malate dehydrogenase: mdh (XOC_1069).

Pyruvate oxidation, pyruvate => acetyl-CoA (module M00307, complete in this genome)
1. Pyruvate + Thiamin diphosphate => 2-(alpha-Hydroxyethyl)thiamine diphosphate. Pyruvate + Thiamin diphosphate <=> 2-(alpha-Hydroxyethyl)thiamine diphosphate + CO2 (R00014, EC 1.2.4.1). Catalysed by pyruvate dehydrogenase E1 component: XOC_4044.
2. 2-(alpha-Hydroxyethyl)thiamine diphosphate + Enzyme N6-(lipoyl)lysine <=> [Dihydrolipoyllysine-residue acetyltransferase] S-acetyldihydrolipoyllysine + Thiamin diphosphate (R03270, EC 1.2.4.1). Catalysed by pyruvate dehydrogenase E1 component: XOC_4044.
3. [Dihydrolipoyllysine-residue acetyltransferase] S-acetyldihydrolipoyllysine <=> Acetyl-CoA + Enzyme N6-(dihydrolipoyl)lysine. Acetyl-CoA + Enzyme N6-(dihydrolipoyl)lysine <=> CoA + [Dihydrolipoyllysine-residue acetyltransferase] S-acetyldihydrolipoyllysine (R02569, EC 2.3.1.12). Catalysed by pyruvate dehydrogenase E2 component (dihydrolipoyllysine-residue acetyltransferase): aceF (XOC_3927).
Alternative to steps 1-3: Pyruvate => Acetyl-CoA. Pyruvate + CoA + NAD+ <=> Acetyl-CoA + CO2 + NADH + H+ (R00209, EC 1.2.1.104). Catalysed by pyruvate dehydrogenase E1 component: XOC_4044; dihydrolipoyl dehydrogenase: lpdA; pyruvate dehydrogenase E2 component (dihydrolipoyllysine-residue acetyltransferase): aceF.
4. Enzyme N6-(dihydrolipoyl)lysine <=> Enzyme N6-(lipoyl)lysine. Reaction R07618 (lpdA), as in step 6 of module M00009.

Modules complete in this genome
Citrate cycle, first carbon oxidation, oxaloacetate => 2-oxoglutarate (M00010)
Citrate cycle, second carbon oxidation, 2-oxoglutarate => oxaloacetate (M00011)
Citrate cycle (TCA cycle, Krebs cycle) (M00009)
Pyruvate oxidation, pyruvate => acetyl-CoA (M00307)
Methylcitrate cycle (M00982)
